L-alanine degradation via transaminase pathway in Hydnomerulius pinastri MD-312

Class: Amino-acid degradation. Proteins placed by automatic annotation (unreviewed entries).

Other members. Genes: HYDPIDRAFT_183971 (A0A0C9V2M8), HYDPIDRAFT_34193 (A0A0C9VLE2), HYDPIDRAFT_182259 (A0A0C9WE85)
